One subsystem of AGORA2 Staphylococcus equorum subsp equorum Mu2, a genome-scale metabolic model of Staphylococcus equorum subsp equorum Mu2, version 2.01: 8 reactions and 10 genes.

- Acetyl-CoA + L-glutamate -> N-acetyl-L-glutamate(2-) + CoA + H+ in the cytosol. N-acetylglutamate synthase (EC 2.3.1.1), encoded by 1159488.5.749_19_1.peg or 1159488.5.749_19_1.peg.
- N(2)-acetyl-L-ornithine + H2O <-> Acetate + Ornithine in the cytosol. Acetylornithine deacetylase, reversible (EC 3.5.1.14, 3.5.1.16), encoded by 1159488.5.1817_16.peg or 1159488.5.751_15.peg or 1159488.5.779_14.peg.
- L-citrulline + H2O + 2 H+ <-> CO2 + Ammonium + Ornithine in the cytosol. L Citrulline N5 carbamoyldihydrolase, encoded by g.24945.CDS.816 or g.24945.CDS.91.
- Carbamoyl phosphate + Ornithine <-> L-citrulline + H+ + phosphate in the cytosol. ornithine carbamoyltransferase (EC 2.1.3.3), encoded by 1159488.5.741_21.peg.
- H+ + Ornithine -> CO2 + Putrescine in the cytosol. Ornithine Decarboxylase (EC 4.1.1.17), encoded by g.24945.CDS.2615.
- 2-acetamido-5-oxopentanoate + NADP+ + phosphate <-> N-acetyl-L-gamma-glutamyl phosphate(3-) + H+ + NADPH in the cytosol. N-acetyl-g-glutamyl-phosphate reductase (EC 1.2.1.38), encoded by 1159488.5.748_5.peg.
- L-arginine + H2O -> Ornithine + Urea in the cytosol. Arginase (EC 3.5.3.1), encoded by g.24945.CDS.753.
- L-Glutamate 5-semialdehyde -> 1-Pyrroline-5-carboxylate + H2O + H+ in the cytosol. L-Glutamate 5-Semialdehyde Dehydratase (Spontaneous), no gene assigned.

Genes: 1159488.5.749_19_1.peg, 1159488.5.1817_16.peg, 1159488.5.751_15.peg, 1159488.5.779_14.peg, 1159488.5.748_5.peg, g.24945.CDS.753, g.24945.CDS.816, g.24945.CDS.91, 1159488.5.741_21.peg, g.24945.CDS.2615

Subsystem: Urea cycle